Chlorella Ohadii GEM (fayazsoleymani/c_ohadii_GEM): Reactions with no subsystem (part 2 of 4)
Organism: Chlorella ohadii
744 reactions and 552 genes.

reaction | equation | compartment | EC | gene rule | PMID
4alpha,14alpha-dimethyl-5alpha-cholesta-8,24-dien-3beta-ol demethylase | 4alpha,14alpha-dimethyl-5alpha-cholesta-8,24-dien-3beta-ol + 3 oxygen + 3 Red-NADPH-Hemoprotein-Reductases → 4alpha-methyl-5alpha-cholesta-8,14,24-trien-3beta-ol + H+ + 4 H2O + 3 Ox-NADPH-Hemoprotein-Reductases + formate | endoplasmicReticulum | 1.14.14.154 | KAI7840258.1 | -
N-acyl-phosphatidylethanolamine sn-1 acylhydrolase | N-Acylphosphatidylethanolamines + H2O → Fatty-Acids + N-Acyl-1-lyso-PE + H+ | mitochondrion | 3.1.1.32 | KAI7842294.1 | -
N-acyl-2-acyl-lysophosphatidylethanolamine sn-2 acylhydrolase | N-Acyl-1-lyso-PE + H2O → Fatty-Acids + Glycero-3-Phospho-N-Acylethanolamine + H+ | mitochondrion | 3.1.1.4 | KAI7842294.1 | -
adrenodoxin-NADP+ reductase | 2 Oxidized-adrenal-ferredoxins + NADPH → H+ + 2 Reduced-adrenal-ferredoxins + NADP+ | mitochondrion | 1.18.1.6 | KAI7842158.1 | -
protein-methionine-S-oxide reductase | Protein-L-methionine-R-S-oxides + Red-Thioredoxin → Ox-Thioredoxin + Protein-L-methionine + H2O | cytoplasm | 1.8.4.12 | KAI7842995.1 or KAI7842722.1 | -
oxidized nucleoside triphosphate pyrophosphohydrolase;2-hydroxy-dATP diphosphatase | 2-hydroxy-dATP + H2O → 2-hydroxy-dAMP + H+ + diphosphate | chloroplast | 3.6.1.56 | KAI7838483.1 | -
S-glutathionyl-hydroquinone reductase | 6-(glutathion-S-yl)-2-methylhydroquinone + glutathione → toluquinol + glutathione disulfide | chloroplast | 1.8.5.7 | KAI7842386.1 | -
RNA ligase | 5Prime-OH-Terminated-RNAs + Cyclic-Phosphate-Terminated-RNAs + GTP + H2O → diphosphate + RNA-Holder + H+ + GMP | cytoplasm | 6.5.1.8 | KAI7842651.1 or KAI7842747.1 or KAI7843783.1 or KAI7845840.1 | -
protein deglycase;L-lysine-N-1-hydroxypropan-2-one deglycase | Protein-Lysine-Aminocarbinol + H2O → (R)-lactate + Protein-L-lysine | cytoplasm | 3.5.1.124 | KAI7840257.1 | -
pyruvate formate lyase activating enzyme;Pfl-activating enzyme | Formate-acetyltransferase-glycine + Reduced-flavodoxins + S-adenosyl-L-methionine → 5'-deoxyadenosine + Flavodoxins-Semiquinones + Formate-acetyltrans-glycine-radical + L-methionine + H+ | mitochondrion | 1.97.1.4 | KAI7842618.1 | -
pyruvate dehydrogenase kinase | Pyruvate-dehydrogenase-L-serine + ATP → Pyruvate-Dehydrogenase-Phosphoserine + H+ + ADP | cytoplasm | 2.7.11.2 | KAI7845283.1 or KAI7846010.1 | -
protein-acetyllysine 6-oxidase | CPD3O-0 + oxygen + H2O → acetamide + CPD-8649 + hydrogen peroxide | cytoplasm | 1.4.3.13 | KAI7844420.1 | -
ADP-D-ribose pyrophosphorylase | ADP-D-ribose + diphosphate → H+ + ATP + RIBOSE-5P | cytoplasm | 2.7.7.96 | KAI7840091.1 | -
protein disulfide oxidoreductase | Oxidized-Disulfide-Carrier-Proteins + Protein-Red-Disulfides → Protein-Ox-Disulfides + Reduced-Disulfide-Carrier-Proteins | cytoplasm | 1.8.4.15 | KAI7840758.1 or KAI7840990.1 or KAI7841110.1 | -
mycophenolic acid acyl-glucuronide esterase | mycophenolic acid O-acyl-glucuronide + H2O → mycophenolate + D-Glucopyranuronate + H+ | cytoplasm | 3.1.1.93 | KAI7838825.1 | -
tyrosine-phosphorylation-regulated kinase | Protein-L-serines + ATP → Protein-Phosphoserines + H+ + ADP | cytoplasm | - | KAI7836946.1 or KAI7842778.1 or KAI7842822.1 or KAI7843666.1 or KAI7843948.1 or KAI7844048.1 | -
5'-ribonucleotidase;pyrimidine 5'-nucleotidase;nucleoside 5'-monophosphate phosphatase;ribonucleoside monophosphate phosphohydrolase;UMP phosphatase | Ribonucleoside-Monophosphates + H2O → Ribonucleosides + phosphate | cytoplasm | 3.1.3.5 | KAI7841826.1 or KAI7843965.1 | -
D-tryptophan 2,3-dioxygenase | D-tryptophan + oxygen → N-formyl-D-kynurenine | cytoplasm | 1.13.11.52 | KAI7843115.1 | -
16S rRNA 2'-O-ribose C1402 methyltransferase | S-adenosyl-L-methionine + 16S-rRNA-cytidine1402 → 16S-rRNA-2-O-methylcytidine1402 + H+ + S-adenosyl-L-homocysteine | mitochondrion | 2.1.1.198 | KAI7839904.1 | -
DNA-AP site lyase | DNA-containing-abasic-Sites → 3-terminal-unsaturated-sugars + H+ + 5-Phospho-terminated-DNAs | chloroplast | 4.2.99.18 | KAI7846131.1 | -
DNA-3'pp5'G guanylate hydrolase | DNA-with-3-prime-pp-5-prime-G-cap + H2O → 3-Prime-Phosphate-Terminated-DNAs + 2 H+ + GMP | cytoplasm | 3.6.1.72 | KAI7843036.1 | -
NADH pyrophosphatase | NADH + H2O → AMP + reduced beta-nicotinamide D-ribonucleotide + 2 H+ | cytoplasm | 3.6.1.22 | KAI7844105.1 | -
carboxypeptidase Y (proteinase C) | Carboxypeptidase-C-Substrates + H2O → Amino-Acids-20 + Peptides-holder | mitochondrion | 3.4.16.5 | KAI7836143.1 | -
protein-fructosamine 3-kinase | Protein-fructosamines + ATP → Protein-phospho-fructosamines + H+ + ADP | cytoplasm | 2.7.1.171 | KAI7839884.1 | -
menaquinone-4 omega-hydroxylase | menaquinone-4 + 3 oxygen + 3 Red-NADPH-Hemoprotein-Reductases → omega-carboxymenaquinone-4 + H+ + 4 H2O + 3 Ox-NADPH-Hemoprotein-Reductases | endoplasmicReticulum | 1.14.14.78 | KAI7837525.1 | -
methylthioalkylmalate dehydrogenase | NAD+ + 3-[(6'-methylsulfanyl)hexyl]malate → CO2 + NADH + 9-(methylsulfanyl)-2-oxononanoate | mitochondrion | 1.1.1.85 | KAI7839151.1 | -
cysteine sulfinate desulfinase | 3-sulfino-L-alanine + H2O → L-alanine + sulfite + H+ | cytoplasm | - | KAI7835949.1 or KAI7836613.1 | -
acylaminoacyl-peptidase | N-Acyl-Peptides + H2O → N-Acylated-Amino-Acids + Peptide-Holder-Alternative | cytoplasm | 3.4.19.1 | KAI7837068.1 | -
tRNAHis adenylyltransferase | p-his-tRNAS + H+ + ATP → App-his-tRNAs + diphosphate | cytoplasm | - | KAI7835414.1 | -
tRNAHis guanylyltransferase | App-his-tRNAs + GTP → AMP + pppGp-his-tRNAs + H+ | cytoplasm | - | KAI7835414.1 | -
carboxypeptidase | Peptide-with-penultimate-Glycine + H2O → Amino-Acids + Peptide-with-C-terminal-Glycine | endoplasmicReticulum | 3.4.17.4 | KAI7837093.1 | -
cholesterol sulfotransferase | cholesterol + 3'-phosphoadenylyl-sulfate → cholesterol sulfate + H+ + adenosine 3',5'-bisphosphate | endoplasmicReticulum | 2.8.2.15 | KAI7841289.1 | -
lipid hydroperoxide peroxidase;Peroxiredoxin-1;peroxiredoxin;thiol peroxidase;thioredoxin-dependent peroxiredoxin | Red-Thioredoxin + Alkyl-Hydro-Peroxides → Ox-Thioredoxin + H2O + Alcohols | cytoplasm | 1.11.1.24 | KAI7842935.1 or KAI7841157.1 or KAI7842975.1 or KAI7844384.1 | -
tRNA-dihydrouridine16 synthase;tRNA-dihydrouridine synthase | H+ + tRNA-uridines + NADPH → tRNA-Dihydrouridines + NADP+ | mitochondrion | - | KAI7846051.1 | -
ferroxidase | 4 H+ + oxygen + 4 Fe2+ → 4 Fe3+ + 2 H2O | extracellular | 1.16.3.1 | KAI7839200.1 | -
methionine-(R)-sulfoxide reductase;methionine sulfoxide reductase | L-methionine-(R)-S-oxide + Red-Thioredoxin → Ox-Thioredoxin + H2O + L-methionine | cytoplasm | 1.8.4.14 | KAI7842995.1 or KAI7842722.1 or KAI7839808.1 | -
serine/threonine protein kinase | Protein-L-serine-or-L-threonine + ATP → Protein-Ser-or-Thr-phosphate + H+ + ADP | cytoplasm | 2.7.11.1 | KAI7835308.1 or KAI7837997.1 or KAI7845914.1 or KAI7846415.1 | -
dihydrolipoamide dehydrogenase;dihydrolipoyl dehydrogenase | NAD+ + Dihydro-Lipoyl-Proteins → Lipoyl-Protein-N6-lipoyllysine + H+ + NADH | mitochondrion | 1.8.1.4 | KAI7839906.1 | -
4-hydroxybenzoate polyprenyltransferase;polyprenyl diphosphate transferase | Polyisoprenyl-Diphosphates + 4-hydroxybenzoate → 4-Hydroxy-3-polyprenylbenzoates + diphosphate | endoplasmicReticulum | 2.5.1.39 | KAI7844803.1 | -
short-chain acyl-CoA dehydrogenase | ETF-Oxidized + H+ + Short-Chain-234-Saturated-acyl-CoAs → ETF-Reduced + Short-Chain-Trans-23-Dehydroacyl-CoA | mitochondrion | 1.3.8.1 | KAI7845473.1 | -
ribonucleotide-diphosphate reductase;ribonucleoside-diphosphate reductase;ribonucleoside diphosphate reductase | Red-Thioredoxin + Ribonucleoside-Diphosphates → Deoxy-Ribonucleoside-Diphosphates + Ox-Thioredoxin + H2O | cytoplasm | 1.17.4.1 | KAI7841796.1 or KAI7836306.1 or KAI7846232.1 or KAI7846233.1 | -
thioredoxin peroxidase;peroxiredoxin- | hydrogen peroxide + Red-Thioredoxin → Ox-Thioredoxin + 2 H2O | cytoplasm | 1.11.1.24 | KAI7842935.1 or KAI7842975.1 or KAI7844384.1 | -
lactenocin O-methyltransferase | lactenocin + S-adenosyl-L-methionine → desmycosin + H+ + S-adenosyl-L-homocysteine | endoplasmicReticulum | - | KAI7839545.1 | -
methemoglobin reductase | NADH + 2 Ferrihemoglobins → NAD+ + H+ + 2 Ferrohemoglobins | cytoplasm | 1.6.2.2 | KAI7836438.1 | -
prenyl protein-specific endoprotease | Farnesylated-CAAX-proteins + H2O → PROTEIN-C-TERMINAL-S-ETC-CYSTEINE + TRIPEPTIDES | endoplasmicReticulum | 3.4.26.1, 3.4.24.84 | KAI7842551.1 | -
protein-S-isoprenylcysteine O-methyltransferase | PROTEIN-C-TERMINAL-S-ETC-CYSTEINE + S-adenosyl-L-methionine → PROTEIN-C-TERMINAL-S-FARNESYL-L-CYSTEINE + S-adenosyl-L-homocysteine | endoplasmicReticulum | 2.1.1.100 | KAI7845881.1 | -
prenylcysteine methylesterase | PROTEIN-C-TERMINAL-S-FARNESYL-L-CYSTEINE + H2O → methanol + PROTEIN-C-TERMINAL-S-ETC-CYSTEINE + H+ | endoplasmicReticulum | - | KAI7835829.1 | -
farnesyltransferase | CAAX-proteins + (2E,6E)-farnesyl diphosphate → diphosphate + Farnesylated-CAAX-proteins | cytoplasm | 2.5.1.58 | KAI7844724.1 | -
molybdate ABC transporter;transport of molybdate | H2O + ATP → molybdate + phosphate + H+ + ADP | cytoplasm | 7.3.2.5 | (KAI7838389.1 and KAI7841816.1) or KAI7842666.1 | -
1-monoacylglycerol acylhydrolase;monoacylglycerol lipase;Monoglyceride lipase | 1-Acyl-sn-glycerols + H2O → glycerol + H+ + Fatty-Acids | cytoplasm | 3.1.1.23 | KAI7838071.1 or KAI7841660.1 | -
Glycerol:NADP+ 2-oxidoreductase | glycerol + NADP+ → NADPH + H+ + dihydroxyacetone | cytoplasm | 1.1.1.156 | KAI7845401.1 or KAI7840058.1 or KAI7842709.1 | -
D-glyceraldehyde reductase | glycerol + NADP+ → D-glyceraldehyde + NADPH + H+ | cytoplasm | 1.1.1.372, 1.1.1.72 | KAI7845264.1 or KAI7845401.1 or KAI7840058.1 or KAI7845228.1 or KAI7837710.1 | -
N-acylphosphatidylethanolamine-hydrolysing phospholipase | H2O + N-Acylphosphatidylethanolamines → N-Acylethanolamines + H+ + L-PHOSPHATIDATE | cytoplasm | 3.1.4.54 | KAI7844885.1 | -
p-nitrophenyl-beta-D-galactoside beta-galactosidase | p-nitrophenyl-beta-D-galactoside + H2O → D-galactopyranose + 4-nitrophenol + H+ | endoplasmicReticulum | 3.2.1.23 | KAI7843402.1 | -
beta-sitosterol glucosyltransferase | UDP-alpha-D-glucose + sitosterol → beta-sitosterol 3-O-beta-D-glucoside + UDP + H+ | cytoplasm | 2.4.1.173 | KAI7841768.1 | -
transport of L-glutamine | ATP + H2O → ADP + L-glutamine + H+ + phosphate | mitochondrion | 7.4.2.1 | KAI7841119.1 | -
glutamyl-tRNAGln amidotransferase;anspartyl-tRNA(Asn) amidotransferase_mitochondrion | ATP + L-glutamine + H2O + L-aspartyl-tRNAAsn → ADP + L-glutamate + H+ + phosphate + Charged-ASN-tRNAs | mitochondrion | 6.3.5.6 | (KAI7840759.1 and KAI7844607.1) or KAI7836709.1 or KAI7839845.1 | -
tRXN_GLN_mi_cy | L-glutamine [mitochondrion] → L-glutamine [cytoplasm] | several | - | - | -
glutamyl-tRNA(Gln) amidotransferase;aspartyl-tRNAAsn amidotransferase;glutamyl-tRNAGln amidotransferase | H2O + ATP + L-glutamine + L-glutamyl-tRNAGln → Charged-GLN-tRNAs + phosphate + H+ + ADP + L-glutamate | cytoplasm | 6.3.5.7 | (KAI7840759.1 and KAI7844607.1) or KAI7836709.1 or KAI7839845.1 | -
tRXN_GLN_mi_ch | L-glutamine [mitochondrion] → L-glutamine [chloroplast] | several | - | - | - Closed in the default model.
3-(glutathion-S-yl)-3-methylhexan-1-ol export | ATP + H2O → 3-(glutathion-S-yl)-3-methylhexan-1-ol + H+ + ADP + phosphate | lysosomeVacuole | 7.6.2.3 | KAI7840454.1 or KAI7843221.1 or KAI7845349.1 | -
sulfate  ABC transporter;sulfate ABC transporter | H2O + ATP → phosphate + H+ + ADP + sulfate | cytoplasm | 7.3.2.3 | (KAI7838389.1 and KAI7841816.1) or KAI7842666.1 | -
dehydroepiandrosterone sulfotransferase | 3'-phosphoadenylyl-sulfate + 3-beta-hydroxyandrost-5-en-17-one → 3-beta-hydroxyandrost-5-en-17-one 3-sulfate + H+ + adenosine 3',5'-bisphosphate | endoplasmicReticulum | 2.8.2.15 | KAI7841289.1 | -
purine nucleoside phosphoramidase | GMP-N-epsilon-(N-alpha-acetyl lysine methyl ester) 5'-phosphoramidate + H2O → N-alpha-acetyl lysine methyl ester + GMP | mitochondrion | - | KAI7843094.1 | -
tRXN_GMP_mi_cy | GMP [mitochondrion] → GMP [cytoplasm] | several | - | - | -
cefoperazone ABC exporter | H2O + ATP → cefoperazone + H+ + phosphate + ADP | endoplasmicReticulum | 7.6.2.2 | KAI7837616.1 or KAI7838464.1 or KAI7840508.1 or KAI7842322.1 or KAI7842323.1 | -
obtusifoliol 14alpha-demethylase;obtusifoliol-14alpha-demethylase | obtusifoliol + 3 oxygen + 3 Red-NADPH-Hemoprotein-Reductases → 4alpha-methyl-5alpha-ergosta-8,14,24(28)-trien-3beta-ol + H+ + 4 H2O + 3 Ox-NADPH-Hemoprotein-Reductases + formate | endoplasmicReticulum | 1.14.14.154 | KAI7840258.1 | -
methylthioalkylmalate dehydrogenase | NAD+ + 3-[(5'-methylsulfanyl)pentyl]malate → CO2 + NADH + 8-(methylsulfanyl)-2-oxooctanoate | mitochondrion | 1.1.1.85 | KAI7839151.1 | -
vacuolar H+-ATPase;H+-exporting ATPase;plasma membrane H+-ATPase | H2O + ATP → 2 H+ + phosphate + ADP | endoplasmicReticulum | 7.1.2.1 | KAI7838737.1 or KAI7844344.1 or KAI7845546.1 or KAI7845816.1 or KAI7845817.1 | -
methionine aminopeptidase | Protein-With-N-Terminal-Met + H2O → Peptide-Holder-Alternative + L-methionine | cytoplasm | 3.4.11.18 | KAI7837907.1 or KAI7839261.1 or KAI7844286.1 | -
indole peroxygenase (indolin-2-one-forming) | hydrogen peroxide + indole → indolin-2-one + H2O | cytoplasm | - | KAI7843115.1 | -
selenate ABC transporter;selenate  ABC transporter | H2O + ATP → selenate + phosphate + H+ + ADP | cytoplasm | - | (KAI7838389.1 and KAI7841816.1) or KAI7842666.1 | -
D-ribulose 5-phosphate 1-dehydrogenase | NADH + H+ + D-ribulose 5-phosphate → NAD+ + H2O + 1-deoxy-D-xylulose 5-phosphate | cytoplasm | - | KAI7836376.1 | -
RNA phosphohydrolase | mRNAs-with-5-diphosphate + H2O → mRNAs-with-5-monophosphate + H+ + phosphate | endoplasmicReticulum | - | KAI7844846.1 | -
protein-lysine deacetylase | CPD3O-0 + NAD+ + H2O → 2''-O-acetyl-ADP-ribose + nicotinamide + Protein-L-lysine | cytoplasm | 2.3.1.286 | KAI7836538.1 | -
S-fenclorimyl-L-cysteine beta-lyase | S-fenclorimyl-L-cysteine + H2O → ammonium + 6-chloro-2-phenyl-4-sulfanylpyrimidine + pyruvate | cytoplasm | 4.4.1.13 | KAI7845889.1 | -
UDP-N-acetylglucosamine:protein-L-threonine beta-N-acetylglucosaminyltransferase | Proteins-L-Threonines + UDP-N-acetyl-alpha-D-glucosamine → Protein-N-acetyl-D-glucosamine-L-thr + UDP + H+ | cytoplasm | 2.4.1.255 | KAI7842191.1 | -
2''-O-acetyl-ADP-ribose deacetylase | H2O + 2''-O-acetyl-ADP-ribose → H+ + acetate + ADP-D-ribose | chloroplast | 3.1.1.106 | KAI7837251.1 | -
cadmium export;cadmium/zinc-transporting ATPase;Cd/Zn transporting ATPase | ATP + H2O → Cd2+ + H+ + ADP + phosphate | lysosomeVacuole | 7.2.2.21 | KAI7835457.1 or KAI7838822.1 | -
protein phosphatase methylesterase | Phosphatase-2A-leucine-methyl-ester + H2O → Phosphatase-2A-leucine + H+ + methanol | cytoplasm | 3.1.1.89 | KAI7836178.1 | -
Hydorogen-peroxide:hydrogen-peroxide oxidoreductase | hydrogen peroxide + methanol → formaldehyde + 2 H2O | cytoplasm | 1.11.1.6 | KAI7836612.1 or KAI7838757.1 | -
7,9,9'-cis-neurosporene isomerase;proneurosporene isomerase | 7,9,9'-cis-neurosporene → 9'-cis-neurosporene | cytoplasm | - | KAI7837615.1 | -
thiosulfate ABC transporter | H2O + ATP → thiosulfate + phosphate + H+ + ADP | cytoplasm | 7.3.2.3 | (KAI7838389.1 and KAI7841816.1) or KAI7842666.1 | -
cholest-4-en-3-one 5alpha-reductase | H+ + NADPH + cholest-4-en-3-one → coprostanone + NADP+ | endoplasmicReticulum | 1.3.1.22 | KAI7842014.1 | -
copper P1B-ATPase;Cu transporting P-type ATPase;copper-transporting ATPase;Cu-ATPase | ATP + H2O → Cu2+ + H+ + ADP + phosphate | lysosomeVacuole | 7.2.2.9 | KAI7838007.1 or KAI7843072.1 or KAI7844672.1 or KAI7845510.1 | -
protein deglycase;a [protein]-L-cysteine-S-1-hydroxypropan-2-one deglycase | Protein-Cysteine-Hemithioacetal + H2O → (R)-lactate + PROT-CYS + H+ | cytoplasm | 3.5.1.124 | KAI7840257.1 | -
selenite  ABC transporter;selenite ABC transporter | H2O + ATP → selenite + phosphate + H+ + ADP | cytoplasm | - | (KAI7838389.1 and KAI7841816.1) or KAI7842666.1 | -
N-(tetracosanoyl)phytosphingosine | lignoceroyl-CoA + phytosphingosine → N-(lignoceroyl)-phytosphingosine + H+ + coenzyme A | endoplasmicReticulum | 2.3.1.297 | KAI7844373.1 | -
phytoene desaturase;15-cis phytoene desaturase | 2 PLASTOQUINONE + 15-cis-phytoene → 9,15,9'-tri-cis-zeta-carotene + 2 Plastoquinols | chloroplast | 1.3.5.5 | KAI7845015.1 | -
TriGlyceride Lipase;hormone-sensitive lipase | Steryl-Esters + H2O → Fatty-Acids + H+ + Sterols | mitochondrion | 3.1.1.13 | KAI7838318.1 | -
spermidine:eIF5A lysine 4-aminobutyltransferase (propane-1,3-diamine-forming);deoxyhypusine synthase | EIF5A-LYSINE + spermidine → propane-1,3-diamine + CPD-9973 + H+ | cytoplasm | 2.5.1.46 | KAI7843986.1 | -
acireductone synthase | 5-(methylsulfanyl)-2,3-dioxopentyl 1-phosphate + H2O → 1,2-dihydroxy-5-(methylsulfanyl)pent-1-en-3-one + phosphate + H+ | cytoplasm | 3.1.3.77 | KAI7838539.1 | -
9,9'-di-cis-zeta-carotene desaturase;9,9prime-dicis-zeta-carotene desaturase | 9,9'-di-cis-zeta-carotene + 2 ETR-Quinones → prolycopene + 2 ETR-Quinols | cytoplasm | 1.3.5.6 | KAI7838111.1 or KAI7838112.1 | -
aurachin C monooxygenase/isomerase | aurachin C + H+ + oxygen + NADH-P-OR-NOP → 4-hydroxy-2-methyl-3-oxo-4-farnesyl-3,4-dihydroquinoline-1-oxide + H2O + NAD-P-OR-NOP | chloroplast | 1.14.13.222 | KAI7844086.1 | -
8-hydroxygeraniol oxidoreductase;8-hydroxygeraniol dehydrogenase | (6E)-8-hydroxygeraniol + 2 NADP+ → 2 NADPH + 2 H+ + (6E)-8-oxogeranial | cytoplasm | 1.1.1.324 | KAI7835473.1 | -
4-(phosphooxy)pentanoyl-CoA phosphatase/mutase | 4-(phosphooxy)pentanoyl-CoA + H2O → CPD-15660 + phosphate | peroxisome | - | KAI7835657.1 | -
pheophytinase b | pheophytin b + H2O → pheophorbide b + H+ + phytol | chloroplast | 3.1.1.14 | KAI7837094.1 | -
2-arachidonoylglycerol hydrolase;x | 2-arachidonoylglycerol + H2O → glycerol + H+ + arachidonate | cytoplasm | 3.1.1.23 | KAI7841660.1 | -
Arachidonate:oxygen 8-oxidoreductase | oxygen + arachidonate → (8S)-HPETE | cytoplasm | 1.13.11.40 | KAI7841895.1 | -
brassicasterol glucosyltransferase | UDP-alpha-D-glucose + brassicasterol → brassicasterol 3-O-beta-D-glucoside + UDP + H+ | cytoplasm | 2.4.1.173 | KAI7841768.1 | -
5'-App5'-DNA adenylate hydrolase | A-5-prime-PP-5-prime-RNA-DNA + H2O → 5-Prime-Phosphate-Terminated-RNA-DNAs + AMP + 2 H+ | cytoplasm | 3.6.1.71 | KAI7843036.1 | -
1-18:1-2-16:0-monogalactosyldiacylglycerol lipase | [GL0501] MGDG(18:1(9Z)/16:0), prokaryotic + H2O → sn-1-lyso-2-16:0-monogalactosyldiacylglycerol + H+ + oleate | chloroplast | 3.1.1.26 | KAI7843040.1 | -
methylthioalkylmalate dehydrogenase | NAD+ + 3-[(4'-methylsulfanyl)butyl]malate → CO2 + NADH + 7-(methylsulfanyl)-2-oxoheptanoate | mitochondrion | 1.1.1.85 | KAI7839151.1 | -
nonspecific dipeptidase | DIPEPTIDES + H2O → 2 Amino-Acids-20 | cytoplasm | 3.4.13.18 | KAI7839648.1 | -
lycopene beta-cyclase;lycopene beta- cyclase;lycopene beta cyclase | Carotenoid-psi-end-group → Carotenoid-beta-end-group | cytoplasm | 5.5.1.19 | KAI7844238.1 or KAI7837968.1 | -
2-(7'-methylthio)heptylmalate isomerase | 2-[(7'-methylsulfanyl)heptyl]malate → 3-[(7'-methylsulfanyl)heptyl]malate | cytoplasm | 4.2.1.170 | KAI7845517.1 | -
protein-tyrosine kinase;tyrosine-protein kinase | Protein-Tyrosines + ATP → Protein-tyrosine-phosphates + H+ + ADP | cytoplasm | 2.7.10.2 | KAI7840638.1 or KAI7840589.1 or KAI7838296.1 or KAI7835429.1 or KAI7835430.1 or KAI7835491.1 or KAI7835540.1 or KAI7835559.1 or KAI7835977.1 or KAI7836121.1 or KAI7836329.1 or KAI7836445.1 or KAI7836622.1 or KAI7837950.1 or KAI7837951.1 or KAI7837982.1 or KAI7837988.1 or KAI7838186.1 or KAI7838580.1 or KAI7838585.1 or KAI7838923.1 or KAI7838924.1 or KAI7839033.1 or KAI7839821.1 or KAI7840163.1 or KAI7840521.1 or KAI7840984.1 or KAI7841021.1 or KAI7841194.1 or KAI7841360.1 or KAI7841412.1 or KAI7841498.1 or KAI7841499.1 or KAI7841688.1 or KAI7842018.1 or KAI7842069.1 or KAI7842070.1 or KAI7842938.1 or KAI7843138.1 or KAI7843997.1 or KAI7844166.1 or KAI7844168.1 or KAI7844338.1 or KAI7844894.1 or KAI7844941.1 or KAI7845368.1 or KAI7845413.1 or KAI7845486.1 or KAI7845792.1 or KAI7846299.1 or KAI7846300.1 | -
uracil-DNA glycosylase;uracil DNA glycosylase | DNA-with-Uracils + H2O → uracil + DNA-containing-a-Apyrimidinic-Sites | cytoplasm | 3.2.2.27 | KAI7840706.1 or KAI7846131.1 | -
Urea-1-carboxylate amidohydrolase | urea-1-carboxylate + H2O + 3 H+ → 2 ammonium + 2 CO2 | cytoplasm | 3.5.1.54 | KAI7838879.1 and KAI7838881.1 | -
ascorbate oxidase | oxygen + 4 H+ + 4 L-ascorbate → 2 H2O + 4 monodehydroascorbate radical | cytoplasm | 1.10.3.3 | KAI7841151.1 or KAI7842552.1 | -
diadenosine tetraphosphatase | P1,P4-bis(5'-adenosyl) tetraphosphate + H2O → 2 ADP + 2 H+ | mitochondrion | 3.6.1.41 | KAI7839764.1 | -
ATP adenylyltransferase | H+ + ADP + ATP → phosphate + P1,P4-bis(5'-adenosyl) tetraphosphate | cytoplasm | 2.7.7.53 | KAI7841171.1 | -
D-aspartate oxidase | D-aspartate + oxygen + H2O → ammonium + hydrogen peroxide + oxaloacetate | cytoplasm | 1.4.3.15, 1.4.3.1 | KAI7841247.1 | -
3'-phosphoadenylyl-sulfate:alcohol sulfotransferase | 3'-phosphoadenylyl-sulfate + Alcohols → Organo-Sulfates + H+ + adenosine 3',5'-bisphosphate | endoplasmicReticulum | 2.8.2.2 | KAI7841289.1 | -
ATP:nucleoside-diphosphate phosphatransferase | IDP + ATP → ITP + ADP | cytoplasm | 2.7.4.6 | (KAI7844367.1 and KAI7845218.1) or KAI7840054.1 | -
inosine triphosphate pyrophosphatase | ITP + H2O → IMP + diphosphate + H+ | cytoplasm | 3.6.1.66, 3.6.1.9 | KAI7843406.1 | - Closed in the default model.
CDPglycerol phosphoglycerohydrolase | CDP-glycerol + H2O → CMP + sn-glycerol 3-phosphate + 2 H+ | cytoplasm | 3.6.1.16 | KAI7843313.1 or KAI7844512.1 | -
O-succinylhomoserine lyase | O-succinyl-L-homoserine + H2O → 2-oxobutanoate + ammonium + succinate + H+ | cytoplasm | - | KAI7839042.1 or KAI7840160.1 or KAI7841107.1 | -
biotin-ATP ligase | ATP + biotin + H+ → biotinyl-5'-adenylate + diphosphate | mitochondrion | - | KAI7839108.1 | -
RXN-14192 | dADP + phosphoenolpyruvate + H+ → dATP + pyruvate | cytoplasm | 2.7.1.40 | KAI7835791.1 or KAI7843152.1 or KAI7844624.1 or KAI7838140.1 or KAI7835500.1 or KAI7838787.1 | -
acyl-CoA:sphingosine N-acyltransferase | ACYL-COA + Sphingoids → H+ + coenzyme A + Ceramides | endoplasmicReticulum | 2.3.1.24 | KAI7844373.1 | -
adenosine 3' nucleotidase;adenosine 3'-phosphate phosphohydrolase;3'AMP phosphatase | adenosine 3'-monophosphate + H2O → adenosine + phosphate | cytoplasm | 3.1.3.6 | KAI7841551.1 | -
Thymidylate 5'-phosphohydrolase | H2O + dTMP → phosphate + thymidine | cytoplasm | 3.1.3.35, 3.1.3.89 | KAI7840876.1 or KAI7841551.1 or KAI7843779.1 or KAI7843965.1 or KAI7841826.1 | -
2'-deoxycytidine kinase | ATP + 2'-deoxycytidine → ADP + dCMP + H+ | mitochondrion | 2.7.1.74, 2.7.1.145 | KAI7842119.1 | -
tRXN_DCMP_mi_cy | dCMP [mitochondrion] → dCMP [cytoplasm] | several | - | - | -
dCMP phosphohydrolase;dCMP phosphatase | H2O + dCMP → 2'-deoxycytidine + phosphate | cytoplasm | 3.1.3.89 | KAI7840876.1 or KAI7841551.1 or KAI7843779.1 or KAI7843965.1 or KAI7841826.1 | -
Pyridoxamine:oxygen oxidoreductase (deaminating) | oxygen + pyridoxamine + H2O → ammonium + hydrogen peroxide + pyridoxal | cytoplasm | - | KAI7844798.1 | -
Pyridoxal:oxygen 4-oxidoreductase | oxygen + H2O + pyridoxal → 4-pyridoxate + hydrogen peroxide + H+ | cytoplasm | 1.2.3.8 | KAI7844612.1 | -
RXN-14207 | dGDP + phosphoenolpyruvate + H+ → dGTP + pyruvate | cytoplasm | 2.7.1.40 | KAI7835791.1 or KAI7843152.1 or KAI7844624.1 or KAI7838140.1 or KAI7835500.1 or KAI7838787.1 | -
D-cysteine desulfhydrase, PLP-dependent | D-cysteine + H2O → pyruvate + ammonium + hydrogen sulfide | mitochondrion | 4.4.1.15 | KAI7843891.1 | -
tRXN_HS_mi_cy | hydrogen sulfide [mitochondrion] → hydrogen sulfide [cytoplasm] | several | - | - | - Closed in the default model.
O-succinyl-L-homoserine sulfhydrylase | hydrogen sulfide + O-succinyl-L-homoserine → L-homocysteine + succinate + H+ | cytoplasm | 2.5.1.48 | KAI7839042.1 or KAI7840160.1 or KAI7841107.1 | - Closed in the default model.
uridine 3' nucleotidase;3'UMP phosphatase | uridine 3'-monophosphate + H2O → uridine + phosphate | cytoplasm | 3.1.3.6 | KAI7841551.1 | -
dGMP 5'-phosphate phosphohydrolase;dGMP phosphatase | dGMP + H2O → phosphate + 2'-deoxyguanosine | cytoplasm | 3.1.3.89 | KAI7840876.1 or KAI7841551.1 or KAI7843779.1 or KAI7843965.1 or KAI7841826.1 | -
dAMP phosphohydrolase;dAMP phosphatase | H2O + dAMP → phosphate + 2'-deoxyadenosine | cytoplasm | 3.1.3.89 | KAI7840876.1 or KAI7841551.1 or KAI7843779.1 or KAI7843965.1 or KAI7841826.1 | -
ATP:dTMP phosphotransferase | dUMP + ATP → dUDP + ADP | cytoplasm | 2.7.4.13 | KAI7842281.1 | -
dUMP phosphohydrolase | dUMP + H2O → 2'-deoxyuridine + phosphate | cytoplasm | 3.1.3.89 | KAI7840876.1 or KAI7841551.1 or KAI7843779.1 or KAI7843965.1 or KAI7841826.1 | -
guanosine 3' nucleotidase | guanosine 3'-monophosphate + H2O → guanosine + phosphate | cytoplasm | 3.1.3.6 | KAI7841551.1 | -
sinapate coenzyme A ligase;sinapoyl-CoA synthetase | coenzyme A + sinapate + ATP → AMP + diphosphate + sinapoyl-CoA | cytoplasm | 6.2.1.12 | KAI7840018.1 or KAI7843602.1 or KAI7846029.1 or KAI7843215.1 | -
tRXN_SINAPOYL-COA_cy_en | sinapoyl-CoA [cytoplasm] → sinapoyl-CoA [endoplasmicReticulum] | several | - | - | -
sinapoyl coenzyme A reductase_endoplasmicReticulum | H+ + NADPH + sinapoyl-CoA → NADP+ + coenzyme A + sinapaldehyde | endoplasmicReticulum | - | KAI7838215.1 or KAI7843560.1 | -
tRXN_SINAPALDEHYDE_en_cy | sinapaldehyde [endoplasmicReticulum] → sinapaldehyde [cytoplasm] | several | - | - | -
3'-Phosphoadenylylsulfate:estrone 3-sulfotransferase | estrone + 3'-phosphoadenylyl-sulfate → estrone 3-sulfate + H+ + adenosine 3',5'-bisphosphate | endoplasmicReticulum | 2.8.2.4 | KAI7841289.1 | -
Palmitoyl-CoA:retinol O-acyltransferase | palmitoyl-CoA + all-trans-retinol → all-trans-retinyl palmitate + coenzyme A | endoplasmicReticulum | 2.3.1.76 | KAI7841389.1 or KAI7841390.1 | -
3'CMP phosphatase;cytidine 3'-phosphate phosphohydrolase;cytidine 3' nucleotidase | cytidine-3'-monophosphate + H2O → cytidine + phosphate | cytoplasm | 3.1.3.6 | KAI7841551.1 | -
cytidine kinase | cytidine + GTP → CMP + GDP + H+ | cytoplasm | 2.7.1.48 | (KAI7839001.1 and KAI7842593.1) or KAI7839002.1 | - Closed in the default model.
L-cystine beta-lyase | L-cystine + H2O → ammonium + S-sulfanyl-L-cysteine + pyruvate | cytoplasm | 4.4.1.35 | KAI7845889.1 or KAI7841270.1 or KAI7840160.1 or KAI7841107.1 or KAI7839042.1 | -
glutaryl-CoA dehydrogenase | 2 H+ + ETF-Oxidized + glutaryl-CoA → crotonyl-CoA + CO2 + ETF-Reduced | peroxisome | 1.3.8.6 | KAI7841971.1 | -
cinnamaldehyde:NADP+ oxidoreductase (CoA-cinnamoylating) | cinnamoyl-CoA + NADPH + H+ → cinnamaldehyde + coenzyme A + NADP+ | cytoplasm | 1.2.1.44 | KAI7838215.1 or KAI7843560.1 | -
3.1.1.--RXN | H2O + DIACYLGLYCEROL → Fatty-Acids + H+ + 1-Acyl-sn-glycerols | mitochondrion | - | KAI7838318.1 or KAI7838584.1 or KAI7838626.1 or KAI7844766.1 | -
xanthosine triphosphate pyrophosphatase | XTP + H2O → diphosphate + XMP + H+ | cytoplasm | 3.6.1.66 | KAI7843406.1 | -
tRXN_XANTHOSINE-5-PHOSPHATE_cy_mi | XMP [cytoplasm] → XMP [mitochondrion] | several | - | - | -
xanthosine-5'-phosphate:ammonia ligase (AMP-forming) | ATP + ammonium + XMP → GMP + 2 H+ + AMP + diphosphate | mitochondrion | - | KAI7838304.1 or KAI7838303.1 | -
phospholipase B;Neuropathy Target Esterase;lysophospholipase | H2O + 2-Lysophosphatidylcholines → Carboxylates + sn-glycero-3-phosphocholine + H+ | cytoplasm | 3.1.1.5 | KAI7839863.1 or KAI7839106.1 | -
2-Propyn-1-al:NAD+ oxidoreductase | prop-2-ynal + NAD+ + H2O → propynoate + NADH + 2 H+ | cytoplasm | 1.2.1.3 | KAI7838277.1 or KAI7843054.1 or KAI7843680.1 or KAI7845087.1 | -
D-Glucuronolactone:NAD+ oxidoreductase | D-glucurono-6,3-lactone + NAD+ + 2 H2O → D-glucarate + NADH + 3 H+ | cytoplasm | 1.2.1.3 | KAI7838277.1 or KAI7843054.1 or KAI7843680.1 or KAI7845087.1 | -
pantetheine kinase | pantetheine + ATP → 4'-phosphopantetheine + H+ + ADP | cytoplasm | 2.7.1.34 | KAI7844383.1 | -
7,8-dihydrobiopterin:NADP+ oxidoreductase | sepiapterin + NADPH + H+ → L-erythro-7,8-dihydrobiopterin + NADP+ | cytoplasm | 1.1.1.153 | KAI7844205.1 | -
4-nitrophenyl phosphate phosphatase;nitrophenyl phosphatase | 4-nitrophenyl phosphate + H2O → phosphate + H+ + 4-nitrophenol | cytoplasm | 3.1.3.41 | KAI7841124.1 or KAI7844167.1 | -
uroporphyrinogen-III C-methyltransferase | uroporphyrinogen-III + 2 S-adenosyl-L-methionine → precorrin-2 + H+ + 2 S-adenosyl-L-homocysteine | mitochondrion | 2.1.1.107 | KAI7839770.1 | -
Nicotinate D-ribonucleotide phosphohydrolase | beta-nicotinate D-ribonucleotide + H2O → beta-D-ribosylnicotinate + phosphate | cytoplasm | 3.1.3.5 | (KAI7837472.1 and KAI7845135.1) or KAI7840876.1 or KAI7841551.1 or KAI7843965.1 or KAI7841826.1 | -
inositol 1,3,4-trisphosphate 1-phosphatase | D-myo-inositol (1,3,4)-trisphosphate + H2O → D-myo-inositol (3,4)-bisphosphate + phosphate | mitochondrion | 3.1.3.57 | KAI7841336.1 | -
1-alkyl-2-lyso-sn-glycero-3-phosphocholine acetyltransferase | 1-Alkyl-sn-glycero-3-phosphocholines + acetyl-CoA → Alkyl-acetyl-glycero-phosphocholines + coenzyme A | endoplasmicReticulum | 2.3.1.67 | KAI7837279.1 or KAI7842578.1 | -
deoxyinosine triphosphate pyrophosphatase | dITP + H2O → dIMP + diphosphate + H+ | cytoplasm | 3.6.1.66 | KAI7843406.1 | -
dIMP phosphohydrolase | dIMP + H2O → phosphoric acid + 2'-deoxyinosine | cytoplasm | - | KAI7840876.1 or KAI7841551.1 or KAI7843779.1 or KAI7843965.1 or KAI7841826.1 | -
R10949 | carbamate + phosphoric acid → ammonia + Carboxyphosphate | cytoplasm | - | KAI7835730.1 and KAI7841584.1 | -
ATP:HCO3- phosphotransferase | Carboxyphosphate + ADP → ATP + hydrogencarbonate | cytoplasm | - | KAI7835730.1 and KAI7841584.1 | -
R12185 | ammonia + hydrogencarbonate → carbamate + H2O | cytoplasm | - | - | - Closed in the default model.
lauroyl-CoA dehydrogenase | lauroyl-CoA + H+ + ETF-Oxidized → (2E)-dodec-2-enoyl-CoA + ETF-Reduced | peroxisome | 1.3.8.7 | KAI7835657.1 and KAI7838260.1 and KAI7838456.1 and KAI7839891.1 and KAI7841362.1 | -
arginyl-tRNA--protein transferase | Charged-ARG-tRNAs + General-Protein-Substrates → ARG-tRNAs + Protein-N-terminal-L-Arginine | cytoplasm | 2.3.2.8 | KAI7844474.1 | -
Peptidylamidoglycolate peptidylamide-lyase | CPD-8528 → PEPTIDAMIDE-CPD + glyoxylate | extracellular | 4.3.2.5 | KAI7845909.1 | -
Acylamide amidohydrolase AmiE | Monocarboxylic-Acid-Amides + H2O → ammonium + Monocarboxylates | cytoplasm | 3.5.1.4 | KAI7836709.1 or KAI7839845.1 or KAI7841639.1 | -
3-hydroxyisovaleryl-CoA hydratase | (E)-2-methylcrotonoyl-CoA + H2O → 3-hydroxyisovaleryl-CoA | mitochondrion | 4.2.1.17 | KAI7838571.1 | -
5-amino-4-imidazolecarboxamide phosphoribosyltransferase | 5-amino-4-imidazolecarboxyamide + 5-phospho-alpha-D-ribose 1-diphosphate → diphosphate + 5-amino-1-(5-phospho-D-ribosyl)imidazole-4-carboxamide | cytoplasm | 2.4.2.7 | KAI7840753.1 | -
platelet-activating factor acetylhydrolase | H2O + Alkyl-acetyl-glycero-phosphocholines → acetate + H+ + 1-Alkyl-sn-glycero-3-phosphocholines | cytoplasm | 3.1.1.47 | (KAI7838749.1 and KAI7840084.1) or KAI7838029.1 or KAI7841895.1 or KAI7836449.1 or KAI7843182.1 or KAI7839129.1 or KAI7846075.1 or KAI7845651.1 or KAI7845514.1 or KAI7844352.1 or KAI7845569.1 or KAI7837291.1 | -
uroporphyrinogen-I decarboxylase;uroporphyrinogen I decarboxylase;uroporphyrinogen decarboxylase | uroporphyrinogen-I + 4 H+ → coproporphyrinogen I + 4 CO2 | thylakoidPlastid | 4.1.1.37 | KAI7842066.1 or KAI7842067.1 or KAI7840333.1 | -